Lipids in Leptospira broomii serovar Hurstbridge str 5399
Subsystem of EMBL GEMs Leptospira broomii serovar Hurstbridge str 5399, a genome-scale metabolic model of Leptospira broomii serovar Hurstbridge str 5399. It holds 6 reactions and 3 genes.
The model file names no subsystems; reactions are grouped by the subsystem or pathway that their identifiers have in BiGG, VMH, KEGG or MetaCyc, so a group may be only a fragment of its pathway.

1. Acetyl CoA C acyltransferase  decanoyl CoA (ACACT5r_1), EC 2.3.1.16
   Acetyl-CoA + Decanoyl CoA <-> 3-Oxododecanoyl-CoA + CoA  (cytosol)

2. Acetyl CoA C acyltransferase  dodecanoyl CoA (ACACT6r_1)
   Acetyl-CoA + Dodecanoyl CoA n C120CoA <-> 3-Oxotetradecanoyl-CoA + CoA  (cytosol)

3. Acyl CoA dehydrogenase  2 methylbutnoyl CoA (ACOAD20), EC 1.3.99.2
   O2 + 2 2-Methylbutanoyl-CoA -> 2 H2O + 2 Trans-2-Methylbut-2-enoyl-CoA  (cytosol)
   Genes: WP_010414100.1

4. Acyl CoA dehydrogenase  decanoyl CoA (ACOAD4_1), EC 1.1.1, 1.3.99.3
   NAD+ + Decanoyl CoA <-> Trans-Dec-2-enoyl-CoA + H+ + NADH  (cytosol)
   Genes: WP_010571788.1

5. Acyl CoA dehydrogenase  dodecanoyl CoA (ACOAD5_1)
   NAD+ + Dodecanoyl CoA n C120CoA <-> H+ + NADH + Trans Dodec 2 enoyl CoA  (cytosol)
   Genes: WP_010571788.1

6. 3 hydroxyacyl CoA dehydrogenase (HACOADr)
   NAD+ + 3-Hydroxy-2-methylpropanoate -> H+ + NADH + S Methylmalonate semialdehyde  (cytosol)
   Genes: WP_010571680.1